Synthesis and degradation of ketone bodies in unclassified Blautia (metagenomic species pangenome msp_0489)
Subsystem of Gut microbiome atlas model msp_0489, a genome-scale metabolic model of unclassified Blautia (metagenomic species pangenome msp_0489). It holds 3 reactions.
The model file names no subsystems; reactions are grouped by the subsystem or pathway that their identifiers have in BiGG, VMH, KEGG or MetaCyc, so a group may be only a fragment of its pathway.

- HMG-CoA <=> Acetyl-CoA + Acetoacetate in the cytosol. (S)-3-Hydroxy-3-methylglutaryl-CoA acetoacetate-lyase (EC 4.1.3.4), no gene assigned.
- Succinyl-CoA + Acetoacetate <=> Succinate + Acetoacetyl-CoA in the cytosol. Succinyl-CoA:3-oxo-acid CoA-transferase (EC 2.8.3.5), no gene assigned.
- NAD + (R)-3-Hydroxybutanoate <=> NADH + H+ + Acetoacetate in the cytosol. (R)-3-Hydroxybutanoate:NAD+ oxidoreductase (EC 1.1.1.30), no gene assigned.